Kaposi sarcoma-associated herpesvirus infection - Crocuta crocuta (spotted hyena)
KEGG pathway ccru05167
Organism: Crocuta crocuta (spotted hyena) (Eukaryotes > Animals > Mammals > Carnivora)
The steps and any description are KEGG's general ones. This genome's genes are matched to them by orthology.
Only part of this genome's gene assignments is listed here.
Class: Human Diseases > Infectious disease: viral

Interactions and regulation (reference wiring, genes placed by orthology)
  TLR3 activates TICAM1.
  TICAM1 activates TRAF3.
  TRAF3 activates TBK1.
  TBK1 activates IRF3 by phosphorylation.
  IRF3 indirectly activates IRF3.
  IRF3 activates EP300/CREBBP.
  EP300/CREBBP induces expression of IFNB1.
  IRF3 activates EP300/CREBBP.
  IFNB1 activates IFNAR1/IFNAR2.
  IFNAR1/IFNAR2 activates JAK1 and TYK2.
  JAK1 activates the complex of STAT2 + STAT1.
  TYK2 activates the complex of STAT2 + STAT1.
  FAS activates FADD.
  FADD activates CASP8.
  CASP8 activates BID.
  BID activates BAX and BAK1.
  MAPK13 group (MAPK13, MAPK14, MAPK11, MAPK12) binds MAP2K6 and MAPKAPK2.
  MAPKAPK2 inhibits ZFP36 by phosphorylation.
  ZFP36 indirectly activates IL6 and CSF2.
  CASP9 activates CASP3.
  MAP2K6 binds MAPKAPK2.
  MAPK13 group activates MAPKAPK2 by phosphorylation.
  TNFRSF1A activates TRADD.
  TRADD activates TRAF2.
  TRAF2 activates CHUK/IKBKB/IKBKG.
  CHUK/IKBKB/IKBKG phosphorylates NFKBIA.
  NFKB1/RELA dissociates from NFKBIA.
  The complex of ATG14 + PIK3C3 + BECN2/BECN1 activates MAP1LC3B/MAP1LC3A.
  ATG3 activates MAP1LC3B/MAP1LC3A.
  TP53 induces expression of CDKN1A.
  CDKN1A inhibits CDK4/CDK6.
  CDK4/CDK6 phosphorylates RB1.
  RB1 dissociates from E2F1/E2F2/E2F3.
  GNB1 group (GNB1, GNB3, GNB5, GNG3, GNG4, GNG5, GNG7, GNG10, GNG11, GNGT2, 144240989 [GNG5]) activates PIK3CG/PIK3R5/PIK3R6 and HRAS/KRAS/NRAS.
  HRAS/KRAS/NRAS activates RAF1.
  RAF1 activates MAP2K1/MAP2K2 by phosphorylation.
  MAP2K1/MAP2K2 activates MAPK1/MAPK3 by phosphorylation.
  MAPK1/MAPK3 activates HIF1A and FOS/JUN by phosphorylation.
  FOS/JUN induces expression of ANGPT2.
  RAC1 indirectly activates MAPK9/MAPK8/MAPK10.
  MAPK9/MAPK8/MAPK10 activates NFKB1/RELA.
  NFKB1/RELA induces expression of IL6 and CXCL8.
  SYK activates HRAS/KRAS/NRAS, PIK3CB group (PIK3CB, PIK3CD, PIK3CA, PIK3R3, PIK3R1, PIK3R2) and PLCG2.
  PIK3CB group activates Phosphatidylinositol-3,4,5-trisphosphate.
  Phosphatidylinositol-3,4,5-trisphosphate activates AKT3/AKT2/AKT1.
  AKT3/AKT2/AKT1 indirectly activates MTOR.
  AKT3/AKT2/AKT1 activates CHUK/IKBKB/IKBKG by phosphorylation.
  NFKBIA dissociates from NFKB1/RELA.
  PLCG2 activates D-myo-Inositol 1,4,5-trisphosphate and Diacylglycerol.
  D-myo-Inositol 1,4,5-trisphosphate activates ITPR1/ITPR2.
  ITPR1/ITPR2 activates Calcium cation.
  Calcium cation activates CALML4 group (CALML4, CALM3, CALM2, CALM1, 144226929 [CALM], 144226930 [CALM], 144237282 [CALM]).
  CALML4 group binds PPP3CA group (PPP3CA, PPP3CC, PPP3CB, PPP3R2, PPP3R1).
  PPP3CA group activates NFATC1 group (NFATC1, NFATC2, NFATC3, NFATC4) by dephosphorylation.
  PLCG1 activates D-myo-Inositol 1,4,5-trisphosphate and Diacylglycerol.
  MAP2K4/MAP2K7 activates MAPK9/MAPK8/MAPK10.
  MAPK9/MAPK8/MAPK10 activates FOS/JUN by phosphorylation.
  IL6ST activates JAK2.
  JAK2 activates STAT3.
  GSK3B inhibits CTNNB1 by phosphorylation.
  CTNNB1 activates TCF7/TCF7L2.
  TCF7/TCF7L2 induces expression of JUN, CREB1, CCND1 and MYC.

Genes
  PIK3C3 (144242627): phosphatidylinositol 3-kinase [K00914; EC 2.7.1.137]
  PIK3CB (144225483): phosphatidylinositol-4,5-bisphosphate 3-kinase catalytic subunit alpha/beta/delta [K00922; EC 2.7.1.153]
  PIK3CD (144231399): phosphatidylinositol-4,5-bisphosphate 3-kinase catalytic subunit alpha/beta/delta [K00922; EC 2.7.1.153]
  PIK3CA (144236923): phosphatidylinositol-4,5-bisphosphate 3-kinase catalytic subunit alpha/beta/delta [K00922; EC 2.7.1.153]
  PLCG1 (144243748): phosphatidylinositol phospholipase C, gamma-1 [K01116; EC 3.1.4.11]
  CDK4 (144226223): cyclin-dependent kinase 4 [K02089; EC 2.7.11.22]
  CDK6 (144241662): cyclin-dependent kinase 6 [K02091; EC 2.7.11.22]
  CTNNB1 (144223567): catenin beta 1 [K02105]
  BAX (144217673): apoptosis regulator BAX [K02159]
  CALML4 (144217103): calmodulin [K02183]
  CALM3 (144217460): calmodulin [K02183]
  CALM2 (144219222): calmodulin [K02183]
  144226929: calmodulin [K02183]
  144226930: calmodulin [K02183]
  144237282: calmodulin [K02183]
  CALM1 (144245546): calmodulin [K02183]
  CASP3 (144229922): caspase 3 [K02187; EC 3.4.22.56]
  FADD (144233556): FAS-associated death domain protein [K02373]
  NFKB1 (144224662): nuclear factor NF-kappa-B p105 subunit [K02580]
  TCF7 (144235191): transcription factor 7 [K02620]
  PIK3R3 (144221580): phosphoinositide-3-kinase regulatory subunit alpha/beta/delta [K02649]
  PIK3R1 (144239466): phosphoinositide-3-kinase regulatory subunit alpha/beta/delta [K02649]
  PIK3R2 (144242202): phosphoinositide-3-kinase regulatory subunit alpha/beta/delta [K02649]
  HRAS (144239339): GTPase HRas [K02833]
  RPS27A (144238565): ubiquitin-small subunit ribosomal protein S27Ae [K02977]
  144243145: ubiquitin-small subunit ribosomal protein S27Ae [K02977]
  GSK3B (144242007): glycogen synthase kinase 3 beta [K03083; EC 2.7.11.26]
  TNFRSF1A (144227507): tumor necrosis factor receptor superfamily member 1A [K03158]
  TRADD (144224495): tumor necrosis factor receptor type 1-associated DEATH domain protein [K03171]
  TRAF2 (144237367): TNF receptor-associated factor 2 [K03173; EC 2.3.2.27]
  TRAF3 (144241891): TNF receptor-associated factor 3 [K03174]
  144219990: complement component 3 [K03990]
  144242266: C-C chemokine receptor type 3 [K04178]
  144242390: C-C chemokine receptor type 5 [K04180]
  CCR8 (144239832): C-C chemokine receptor type 8 [K04183]
  PPP3CA (144224658): serine/threonine-protein phosphatase 2B catalytic subunit [K04348; EC 3.1.3.16]
  PPP3CC (144233618): serine/threonine-protein phosphatase 2B catalytic subunit [K04348; EC 3.1.3.16]
  PPP3CB (144243594): serine/threonine-protein phosphatase 2B catalytic subunit [K04348; EC 3.1.3.16]
  RAF1 (144221159): RAF proto-oncogene serine/threonine-protein kinase [K04366; EC 2.7.11.1]
  MAP2K1 (144217272): mitogen-activated protein kinase kinase 1 [K04368; EC 2.7.12.2]
  MAP2K2 (144216943): mitogen-activated protein kinase kinase 2 [K04369; EC 2.7.12.2]
  MAPK1 (144216498): mitogen-activated protein kinase 1/3 [K04371; EC 2.7.11.24]
  MAPK3 (144228564): mitogen-activated protein kinase 1/3 [K04371; EC 2.7.11.24]
  MYC (144232069): Myc proto-oncogene protein [K04377]
  FOS (144220477): proto-oncogene protein c-fos [K04379]
  FAS (144221418): tumor necrosis factor receptor superfamily member 6 [K04390]
  RAC1 (144227158): Ras-related C3 botulinum toxin substrate 1 [K04392]
  CASP8 (144217868): caspase 8 [K04398; EC 3.4.22.61]
  CASP9 (144241275): caspase 9 [K04399; EC 3.4.22.62]
  MAP2K4 (144217179): mitogen-activated protein kinase kinase 4 [K04430; EC 2.7.12.2]
  MAP2K7 (144216387): mitogen-activated protein kinase kinase 7 [K04431; EC 2.7.12.2]
  MAP2K6 (144244955): mitogen-activated protein kinase kinase 6 [K04433; EC 2.7.12.2]
  MAPK9 (144216810): mitogen-activated protein kinase 8/9/10 (c-Jun N-terminal kinase) [K04440; EC 2.7.11.24]
  MAPK8 (144217028): mitogen-activated protein kinase 8/9/10 (c-Jun N-terminal kinase) [K04440; EC 2.7.11.24]
  MAPK10 (144232328): mitogen-activated protein kinase 8/9/10 (c-Jun N-terminal kinase) [K04440; EC 2.7.11.24]
  MAPK13 (144224078): p38 MAP kinase [K04441; EC 2.7.11.24]
  MAPK14 (144224079): p38 MAP kinase [K04441; EC 2.7.11.24]
  MAPK11 (144226432): p38 MAP kinase [K04441; EC 2.7.11.24]
  MAPK12 (144226613): p38 MAP kinase [K04441; EC 2.7.11.24]
  MAPKAPK2 (144240744): mitogen-activated protein kinase-activated protein kinase 2 [K04443; EC 2.7.11.1]
  NFATC1 (144222193): nuclear factor of activated T-cells, cytoplasmic 1 [K04446]
  JAK2 (144227715): Janus kinase 2 [K04447; EC 2.7.10.2]
  JUN (144234782): transcription factor AP-1 [K04448]
  TP53 (144217086): tumor protein p53 [K04451]
  AKT3 (144229726): RAC serine/threonine-protein kinase [K04456; EC 2.7.11.1]
  AKT2 (144239761): RAC serine/threonine-protein kinase [K04456; EC 2.7.11.1]
  AKT1 (144241842): RAC serine/threonine-protein kinase [K04456; EC 2.7.11.1]
  CHUK (144243624): inhibitor of nuclear factor kappa-B kinase subunit alpha [K04467; EC 2.7.11.10]
  TCF7L2 (144244218): transcription factor 7-like 2 [K04491]
  EP300 (144226488): E1A/CREB-binding protein [K04498; EC 2.3.1.48]
  CREBBP (144230418): E1A/CREB-binding protein [K04498; EC 2.3.1.48]
  CCND1 (144233558): G1/S-specific cyclin-D1 [K04503]
  GNB1 (144231433): guanine nucleotide-binding protein G(I)/G(S)/G(T) subunit beta-1 [K04536]
  GNB5 (144231827): guanine nucleotide-binding protein subunit beta-5 [K04539]
  GNG3 (144227889): guanine nucleotide-binding protein G(I)/G(S)/G(O) subunit gamma-3 [K04540]
  GNG4 (144221256): guanine nucleotide-binding protein G(I)/G(S)/G(O) subunit gamma-4 [K04541]
  GNG5 (144237445): guanine nucleotide-binding protein G(I)/G(S)/G(O) subunit gamma-5 [K04542]
  144240989: guanine nucleotide-binding protein G(I)/G(S)/G(O) subunit gamma-5 [K04542]
  GNG7 (144228686): guanine nucleotide-binding protein G(I)/G(S)/G(O) subunit gamma-7 [K04543]
  GNG10 (144236235): guanine nucleotide-binding protein G(I)/G(S)/G(O) subunit gamma-10 [K04545]
  GNG11 (144232504): guanine nucleotide-binding protein G(I)/G(S)/G(O) subunit gamma-11 [K04546]
  GNGT2 (144242084): guanine nucleotide-binding protein G(I)/G(S)/G(O) subunit gamma-T2 [K04549]
  STAT3 (144244005): signal transducer and activator of transcription 3 [K04692]
  BID (144227563): BH3 interacting domain death agonist [K04726]
  NFKBIA (144235642): NF-kappa-B inhibitor alpha [K04734]
  RELA (144227977): transcription factor p65 [K04735]
  ITPR1 (144231304): inositol 1,4,5-triphosphate receptor type 1 [K04958]
  ITPR2 (144240273): inositol 1,4,5-triphosphate receptor type 2 [K04959]
  IL6ST (144239020): interleukin 6 signal transducer [K05060]
  IFNAR1 (144232655): interferon receptor 1 [K05130]
  IFNAR2 (144232659): interferon receptor 2 [K05131]
  IFNGR1 (144241410): interferon gamma receptor 1 [K05132]
  TLR3 (144230142): toll-like receptor 3 [K05401]
  IL6 (144226285): interleukin 6 [K05405]
  TBK1 (144240786): TANK-binding kinase 1 [K05410; EC 2.7.11.10]
  IRF3 (144217790): interferon regulatory factor 3 [K05411]
  CD86 (144234317): CD86 antigen [K05413]
  IFNB1 (144240365): interferon beta [K05415]
  CSF2 (144235365): granulocyte-macrophage colony-stimulating factor [K05427]
  ANGPT2 (144223519): angiopoietin 2 [K05466]
  SRC (144243709): tyrosine-protein kinase Src [K05704; EC 2.7.10.2]
  TICAM1 (144245114): toll-like receptor adapter molecule 1 [K05842]
  LYN (144226746): tyrosine-protein kinase Lyn [K05854; EC 2.7.10.2]
  SYK (144227658): spleen tyrosine kinase [K05855; EC 2.7.10.2]
  PLCG2 (144223356): phosphatidylinositol phospholipase C, gamma-2 [K05859; EC 3.1.4.11]
  CREB1 (144237512): cyclic AMP-responsive element-binding protein 1 [K05870]
  PPP3R2 (144221751): serine/threonine-protein phosphatase 2B regulatory subunit [K06268]
  PPP3R1 (144233458): serine/threonine-protein phosphatase 2B regulatory subunit [K06268]
  ICAM1 (144234600): intercellular adhesion molecule 1 [K06490]
  RB1 (144243651): retinoblastoma-associated protein [K06618]
  E2F3 (144235984): transcription factor E2F3 [K06620]
  CDKN1A (144224071): cyclin-dependent kinase inhibitor 1A [K06625]
  MTOR (144231382): serine/threonine-protein kinase mTOR [K07203; EC 2.7.11.1]
  IKBKB (144239110): inhibitor of nuclear factor kappa-B kinase subunit beta [K07209; EC 2.7.11.10]
  IKBKG (144229648): inhibitor of nuclear factor kappa-B kinase subunit gamma [K07210]
  GNB3 (144227472): guanine nucleotide-binding protein G(I)/G(S)/G(T) subunit beta-3 [K07825]
  KRAS (144240285): GTPase KRas [K07827]
  NRAS (144233955): GTPase NRas [K07828]
  HIF1A (144235598): hypoxia-inducible factor 1 alpha [K08268]
  BECN2 (144229668): beclin [K08334]
  BECN1 (144243953): beclin [K08334]
  ATG3 (144238069): ubiquitin-like-conjugating enzyme ATG3 [K08343]
  UBB (144217236): ubiquitin B/C [K08770]
  HCK (144235746): hemopoietic cell kinase [K08893; EC 2.7.10.2]
  E2F2 (144241260): transcription factor E2F2 [K09389]
  CXCL8 (144220146): interleukin 8 [K10030]
  MAP1LC3B (144223385): microtubule-associated protein 1 light chain [K10435]
  MAP1LC3A (144235722): microtubule-associated protein 1 light chain [K10435]
  JAK1 (144233298): Janus kinase 1 [K11217; EC 2.7.10.2]
  TYK2 (144234597): non-receptor tyrosine-protein kinase TYK2 [K11219; EC 2.7.10.2]
  STAT1 (144244861): signal transducer and activator of transcription 1 [K11220]
  STAT2 (144226182): signal transducer and activator of transcription 2 [K11221]
  PTGS2 (144230908): prostaglandin-endoperoxide synthase 2 [K11987; EC 1.14.99.1]
  BAK1 (144223972): Bcl-2 homologous antagonist/killer [K14021]
  ZFP36 (144239743): tristetraprolin [K15308]
  EIF2AK2 (144231719): eukaryotic translation initiation factor 2-alpha kinase 2 [K16195; EC 2.7.11.1]
  NFATC2 (144243250): nuclear factor of activated T-cells, cytoplasmic 2 [K17332]
  NFATC3 (144224569): nuclear factor of activated T-cells, cytoplasmic 3 [K17333]
  NFATC4 (144236774): nuclear factor of activated T-cells, cytoplasmic 4 [K17334]
  E2F1 (144235764): transcription factor E2F1 [K17454]
  ATG14 (144234989): beclin 1-associated autophagy-related key regulator [K17889]
  PIK3CG (144226806): phosphatidylinositol-4,5-bisphosphate 3-kinase catalytic subunit gamma [K21289; EC 2.7.1.153]
  PIK3R5 (144217084): phosphoinositide-3-kinase regulatory subunit 5/6 [K21290]
  PIK3R6 (144217190): phosphoinositide-3-kinase regulatory subunit 5/6 [K21290]
  CD200R1 (144238088): cell surface glycoprotein CD200 receptor [K21668]
  144238110: cell surface glycoprotein CD200 receptor [K21668]
